Dimethylallyl diphosphate biosynthesis in Prochlorothrix hollandica PCC 9006 = CALU 1027

Class: Isoprenoid biosynthesis. Proteins placed by automatic annotation (unreviewed entries).

Sub-pathway: dimethylallyl diphosphate from (2E)-4-hydroxy-3-methylbutenyl diphosphate
Step 1 of 1: 4-hydroxy-3-methylbut-2-enyl diphosphate reductase (EC 1.17.7.4). Genes: ispH (PROH_18345, A0A0M2PQB5)
  dimethylallyl diphosphate + 2 oxidized [2Fe-2S]-[ferredoxin] + H2O = (2E)-4-hydroxy-3-methylbut-2-enyl diphosphate + 2 reduced [2Fe-2S]-[ferredoxin] + 2 H(+) [RHEA:24825]
  isopentenyl diphosphate + 2 oxidized [2Fe-2S]-[ferredoxin] + H2O = (2E)-4-hydroxy-3-methylbut-2-enyl diphosphate + 2 reduced [2Fe-2S]-[ferredoxin] + 2 H(+) [RHEA:24488]
